Protein processing in endoplasmic reticulum - Ferruginibacter lapsinanis
KEGG pathway flp04141
Organism: Ferruginibacter lapsinanis (Prokaryotes > Bacteria > Bacteroidota > Ferruginibacter)
Projected from a reference pathway through KEGG orthologs, so not all of it need apply to this organism.
Only part of this genome's gene assignments is listed here.
Class: Genetic Information Processing > Folding, sorting and degradation

[Genes]
htpG (LK994_08010): molecular chaperone HtpG [K04079]
LK994_09425: Hsp20/alpha crystallin family protein [K13993]
